Predicted complex CNDP2-GAS2L2
Organism: Homo sapiens
Complex Portal accession: CPX-16857

Components:
- GAS2L2 (GAS2-like protein 2, UniProt Q8NHY3)
- CNDP2 (Cytosolic non-specific dipeptidase, UniProt Q96KP4)

hu.MAP: huMAP3_07179.1
Evidence: machine learning method evidence used in automatic assertion (ECO:0008004)